Glycerophospholipid metabolism - Thiothrix litoralis
KEGG pathway tlo00564
Organism: Thiothrix litoralis (Prokaryotes > Bacteria > other Gammaproteobacteria > Thiothrix)
Derived from the reference map by orthology, which does not show that the pathway is active here.
Only part of this genome's gene assignments is listed here.
Class: Metabolism > Lipid metabolism

Phosphatidylcholine (PC) biosynthesis, PE => PC (module M00091, complete in this genome):
(1) Phosphatidylethanolamine => Phosphatidyl-N-methylethanolamine. S-Adenosyl-L-methionine + Phosphatidylethanolamine <=> S-Adenosyl-L-homocysteine + Phosphatidyl-N-methylethanolamine (R02056, EC 2.1.1.17). Catalysed by phosphatidylethanolamine/phosphatidyl-N-methylethanolamine N-methyltransferase: J9253_10445.
(2) Phosphatidyl-N-methylethanolamine => Phosphatidyl-N-dimethylethanolamine. S-Adenosyl-L-methionine + Phosphatidyl-N-methylethanolamine <=> S-Adenosyl-L-homocysteine + Phosphatidyl-N-dimethylethanolamine (R03424, EC 2.1.1.71). Catalysed by phosphatidylethanolamine/phosphatidyl-N-methylethanolamine N-methyltransferase: J9253_10445.
(3) Phosphatidyl-N-dimethylethanolamine => Phosphatidylcholine. S-Adenosyl-L-methionine + Phosphatidyl-N-dimethylethanolamine <=> S-Adenosyl-L-homocysteine + Phosphatidylcholine (R01320, EC 2.1.1.71). Catalysed by phosphatidylethanolamine/phosphatidyl-N-methylethanolamine N-methyltransferase: J9253_10445.

Phosphatidylethanolamine (PE) biosynthesis, PA => PS => PE (module M00093, complete in this genome):
(1) Phosphatidate => CDP-diacylglycerol. Reaction R01799.
(2) CDP-diacylglycerol => Phosphatidylserine. CDP-diacylglycerol + L-Serine <=> CMP + Phosphatidylserine (R01800, EC 2.7.8.8). Catalysed by CDP-diacylglycerol---serine O-phosphatidyltransferase: pssA (J9253_08740).
(3) Phosphatidylserine => Phosphatidylethanolamine. Phosphatidylserine <=> Phosphatidylethanolamine + CO2 (R02055, EC 4.1.1.65). Catalysed by phosphatidylserine decarboxylase: psd (J9253_06675).

Further reactions:
* 1,2-Diacyl-sn-glycerol => Phosphatidate. ATP + 1,2-Diacyl-sn-glycerol <=> ADP + Phosphatidate (R02240, EC 2.7.1.107). Catalysed by diacylglycerol kinase (ATP): J9253_10650.
* Diacylglycerylhomoserine => Diacylglyceryl-N,N,N-trimethylhomoserine. Diacylglycerylhomoserine + 3 S-Adenosyl-L-methionine <=> Diacylglyceryl-N,N,N-trimethylhomoserine + 3 S-Adenosyl-L-homocysteine (R09073). Catalysed by S-adenosylmethionine-diacylgycerolhomoserine-N-methlytransferase: J9253_08890.
* sn-Glycerol 3-phosphate <=> Glycerone phosphate. sn-Glycerol 3-phosphate + NAD+ <=> Glycerone phosphate + NADH + H+ (R00842, EC 1.1.1.94). Catalysed by glycerol-3-phosphate dehydrogenase (NAD(P)+): J9253_14825.
* sn-Glycerol 3-phosphate <=> Glycerone phosphate. sn-Glycerol 3-phosphate + NADP+ <=> Glycerone phosphate + NADPH + H+ (R00844, EC 1.1.1.94). Catalysed by glycerol-3-phosphate dehydrogenase (NAD(P)+): J9253_14825.
* sn-Glycerol 3-phosphate => 1-Acyl-sn-glycerol 3-phosphate. Acyl phosphate + sn-Glycerol 3-phosphate <=> 1-Acyl-sn-glycerol 3-phosphate + Orthophosphate (R12241, EC 2.3.1.275). Catalysed by acyl phosphate:glycerol-3-phosphate acyltransferase: plsY (J9253_08470).
* CDP-diacylglycerol => Phosphatidylglycerophosphate. CDP-diacylglycerol + sn-Glycerol 3-phosphate <=> CMP + Phosphatidylglycerophosphate (R01801, EC 2.7.8.5). Catalysed by CDP-diacylglycerol---glycerol-3-phosphate 3-phosphatidyltransferase: pgsA (J9253_08080).
* Phosphatidylglycerol => Cardiolipin. 2 Phosphatidylglycerol <=> Cardiolipin + Glycerol (R07390, EC 2.7.8.-). Catalysed by cardiolipin synthase A/B: cls (J9253_09125).

Modules complete in this genome:
* Phosphatidylcholine (PC) biosynthesis, PE => PC (M00091)
* Phosphatidylethanolamine (PE) biosynthesis, PA => PS => PE (M00093)
